# Nicotinate and nicotinamide metabolism - Acinetobacter tibetensis
KEGG pathway atz00760
Organism: Acinetobacter tibetensis (Prokaryotes > Bacteria > other Gammaproteobacteria > Acinetobacter)
The steps and any description are KEGG's general ones. This genome's genes are matched to them by orthology.
Class: Metabolism > Metabolism of cofactors and vitamins

[NAD biosynthesis, aspartate => quinolinate => NAD (module M00115, partly present)]
Step 1: L-Aspartate => Iminoaspartate. L-Aspartate + Oxygen <=> Iminoaspartate + Hydrogen peroxide (R00481, EC 1.4.3.16). Catalysed by L-aspartate oxidase: nadB (M5E07_05255).
Step 2: Iminoaspartate => Quinolinate. Quinolinate + 2 H2O + Orthophosphate <=> Iminoaspartate + Glycerone phosphate (R04292, EC 2.5.1.72). Catalysed by quinolinate synthase: nadA (M5E07_13385).
Step 3: Quinolinate => Nicotinate D-ribonucleotide. Nicotinate D-ribonucleotide + Diphosphate + CO2 <=> Quinolinate + 5-Phospho-alpha-D-ribose 1-diphosphate (R03348, EC 2.4.2.19). Catalysed by nicotinate-nucleotide pyrophosphorylase (carboxylating): nadC (M5E07_15910).
Step 4: Nicotinate D-ribonucleotide <=> Deamino-NAD+. Reaction R03005. No gene is listed for this step.
Step 5: Deamino-NAD+ => NAD+. ATP + Deamino-NAD+ + L-Glutamine + H2O <=> AMP + Diphosphate + NAD+ + L-Glutamate (R00257, EC 6.3.5.1). Catalysed by NAD+ synthase (glutamine-hydrolysing): M5E07_11860.

[Further reactions]
Succinate semialdehyde => Succinate. Succinate semialdehyde + NAD+ + H2O <=> Succinate + NADH + H+ (R00713, EC 1.2.1.16). Catalysed by succinate-semialdehyde dehydrogenase / glutarate-semialdehyde dehydrogenase: M5E07_00825.
Succinate semialdehyde => Succinate. Succinate semialdehyde + NADP+ + H2O <=> Succinate + NADPH + H+ (R00714, EC 1.2.1.16, 1.2.1.79). Catalysed by succinate-semialdehyde dehydrogenase / glutarate-semialdehyde dehydrogenase: M5E07_00825.
Nicotinate D-ribonucleotide <=> Nicotinate. Nicotinate D-ribonucleotide + Diphosphate + ADP + Orthophosphate <=> Nicotinate + 5-Phospho-alpha-D-ribose 1-diphosphate + ATP + H2O + H+ (R01724, EC 6.3.4.21). Catalysed by nicotinate phosphoribosyltransferase: pncB (M5E07_00330).
Nicotinate D-ribonucleotide => Nicotinate D-ribonucleoside. Nicotinate D-ribonucleotide + H2O <=> Nicotinate D-ribonucleoside + Orthophosphate (R03346, EC 3.1.3.5). Catalysed by 5'/3'-nucleotidase: surE (M5E07_05540).
Deamino-NAD+ => Nicotinate D-ribonucleotide. Deamino-NAD+ + H2O <=> AMP + Nicotinate D-ribonucleotide (R03004, EC 3.6.1.22, 3.6.1.9). Catalysed by NAD+ diphosphatase: nudC (M5E07_03600), nudC (M5E07_04395); nucleoside triphosphate diphosphatase: mazG (M5E07_02775).
Nicotinamide => Nicotinate. Nicotinamide + H2O <=> Nicotinate + Ammonia (R01268, EC 3.5.1.19). Catalysed by nicotinamidase/pyrazinamidase: pncA (M5E07_00290).
NAD+ => Nicotinamide D-ribonucleotide. NAD+ + H2O <=> AMP + Nicotinamide D-ribonucleotide (R00103, EC 3.6.1.22, 3.6.1.9). Catalysed by NAD+ diphosphatase: nudC; nucleoside triphosphate diphosphatase: mazG.
NAD+ => NADP+. ATP + NAD+ <=> ADP + NADP+ (R00104, EC 2.7.1.23). Catalysed by NAD+ kinase: M5E07_10680.
NAD+ <=> NADP+. NADPH + NAD+ <=> NADP+ + NADH (R00112, EC 1.6.1.1). Catalysed by NAD(P) transhydrogenase: sthA (M5E07_11045).
NAD+ => Nicotinamide. NAD+ + Histone N6-acetyl-L-lysine + H2O <=> Nicotinamide + Histone-L-lysine + O-Acetyl-ADP-ribose + H+ (R10633, EC 2.3.1.286). Catalysed by NAD-dependent protein deacetylase/lipoamidase: M5E07_09045.
NAD+ => Nicotinamide. NAD+ + Protein N6-acetyl-L-lysine + H2O <=> Nicotinamide + Protein lysine + O-Acetyl-ADP-ribose + H+ (R10634, EC 2.3.1.286). Catalysed by NAD-dependent protein deacetylase/lipoamidase: M5E07_09045.
NAD+ <=> NADP+. NADPH + NAD+ + H+ <=> NADP+ + NADH + H+ (R13176, EC 7.1.1.1). Catalysed by proton-translocating NAD(P)+ transhydrogenase subunit alpha: M5E07_02700, M5E07_02705; proton-translocating NAD(P)+ transhydrogenase subunit beta: M5E07_02710.
Nicotinamide D-ribonucleotide => Nicotinate D-ribonucleotide. Nicotinamide D-ribonucleotide + H2O <=> Nicotinate D-ribonucleotide + Ammonia (R02322, EC 3.5.1.42). Catalysed by nicotinamide-nucleotide amidase: M5E07_08650.
Nicotinamide D-ribonucleotide => Nicotinamide-beta-riboside. Nicotinamide D-ribonucleotide + H2O <=> Nicotinamide-beta-riboside + Orthophosphate (R02323, EC 3.1.3.5). Catalysed by 5'/3'-nucleotidase: surE.
